Galactose metabolism - Bacillus paramycoides JYZ-SD5
KEGG pathway bpay00052
Organism: Bacillus paramycoides JYZ-SD5 (Prokaryotes > Bacteria > Bacilli > Caryophanales)
Genes are placed on KEGG's reference pathway by orthology. The organism may not use every step.
Only part of this genome's gene assignments is listed here.
Class: Metabolism > Carbohydrate metabolism

Reactions
D-Tagatose 6-phosphate <=> D-Tagatose 1,6-bisphosphate. D-Tagatose 6-phosphate + ATP <=> D-Tagatose 1,6-bisphosphate + ADP (R03236, EC 2.7.1.11). Catalysed by 6-phosphofructokinase 1: pfkA (AAG068_23020).
D-Tagatose 6-phosphate <=> D-Tagatose 1,6-bisphosphate. CTP + D-Tagatose 6-phosphate <=> CDP + D-Tagatose 1,6-bisphosphate (R03237, EC 2.7.1.11). Catalysed by 6-phosphofructokinase 1: pfkA.
D-Tagatose 6-phosphate <=> D-Tagatose 1,6-bisphosphate. UTP + D-Tagatose 6-phosphate <=> UDP + D-Tagatose 1,6-bisphosphate (R03238, EC 2.7.1.11). Catalysed by 6-phosphofructokinase 1: pfkA.
D-Tagatose 6-phosphate <=> D-Tagatose 1,6-bisphosphate. ITP + D-Tagatose 6-phosphate <=> IDP + D-Tagatose 1,6-bisphosphate (R03239, EC 2.7.1.11). Catalysed by 6-phosphofructokinase 1: pfkA.
